UMP biosynthesis via de novo pathway in Limimaricola cinnabarinus

Class: Pyrimidine metabolism. Proteins placed by automatic annotation (unreviewed entries).

Sub-pathway: (S)-dihydroorotate from bicarbonate
Step 1 of 3: carbamoyl-phosphate synthase (glutamine-hydrolyzing) (EC 6.3.5.5); glutaminase (EC 3.5.1.2). Genes: carA (CJ301_03385, A0A2G1MJ83)
  hydrogencarbonate + L-glutamine + 2 ATP + H2O = carbamoyl phosphate + L-glutamate + 2 ADP + phosphate + 2 H(+) [RHEA:18633]
  L-glutamine + H2O = L-glutamate + NH4(+) [RHEA:15889]
Step 1 of 3: carbamoyl-phosphate synthase (glutamine-hydrolyzing) (EC 6.3.5.5); carbamoyl-phosphate synthase (ammonia) (EC 6.3.4.16). Genes: carB (CJ301_12250, A0A2G1MEU0)
  hydrogencarbonate + L-glutamine + 2 ATP + H2O = carbamoyl phosphate + L-glutamate + 2 ADP + phosphate + 2 H(+) [RHEA:18633]
  hydrogencarbonate + NH4(+) + 2 ATP = carbamoyl phosphate + 2 ADP + phosphate + 2 H(+) [RHEA:18029]
Step 2 of 3: aspartate carbamoyltransferase (EC 2.1.3.2). Genes: pyrB (CJ301_09155, A0A2G1MGE5)
  carbamoyl phosphate + L-aspartate = N-carbamoyl-L-aspartate + phosphate + H(+) [RHEA:20013]
Step 3 of 3: dihydroorotase (EC 3.5.2.3). Genes: pyrC (CJ301_11755, A0A2G1MF48)
  (S)-dihydroorotate + H2O = N-carbamoyl-L-aspartate + H(+) [RHEA:24296]

Sub-pathway: orotate from (S)-dihydroorotate (quinone route)
Step 1 of 1: dihydroorotate dehydrogenase (quinone) (EC 1.3.5.2). Genes: CJ301_15260 (A0A2G1MD26)
  (S)-dihydroorotate + a quinone = orotate + a quinol [RHEA:30187]

Sub-pathway: UMP from orotate
Step 1 of 2: orotate phosphoribosyltransferase (EC 2.4.2.10). Genes: pyrE (CJ301_11760, A0A2G1MFA3)
  orotidine 5'-phosphate + diphosphate = orotate + 5-phospho-alpha-D-ribose 1-diphosphate [RHEA:10380]
Step 2 of 2: orotidine-5'-phosphate decarboxylase (EC 4.1.1.23). Genes: pyrF (CJ301_11265, A0A2G1MFQ5)
  orotidine 5'-phosphate + H(+) = UMP + CO2 [RHEA:11596]
